Organism: Anthoceros agrestis
Source: MapMan bin assignment (PLAZA 5.0)

Genes assigned to this bin (3):
- AagrBONN_evm.TU.Sc2ySwM_117.1001
- AagrBONN_evm.TU.Sc2ySwM_117.981
- AagrBONN_evm.TU.Sc2ySwM_117.866

MapMan bin: Protein translocation > nucleus > nucleocytoplasmic transport > nuclear pore complex (NPC) > linker subcomplex > scaffold nucleoporin (NUP93)
Identifier: 23.5.1.1.3.1
Parent bin: Protein translocation > nucleus > nucleocytoplasmic transport > nuclear pore complex (NPC) > linker subcomplex
